AGORA2 Serratia odorifera DSM 4582: Thiamine metabolism
Organism: Serratia odorifera DSM 4582
9 reactions and 9 genes.

1. 4-amino-5-hydroxymethyl-2-methylpyrimidine synthetase (AHMMPS)
   5-amino-1-(5-phospho-D-ribosyl)imidazole + H2O => 4-Amino-5-hydroxymethyl-2-methylpyrimidine + glycolaldehyde + 0.5 O2 + phosphate  (cytosol)
   Genes: HMPREF0758_RS07900
   MetaNetX MNXR80464

2. hydroxymethylpyrimidine kinase (ATP) (HMPK1), EC 2.7.1.49
   4-Amino-5-hydroxymethyl-2-methylpyrimidine + ATP => 4-Amino-2-methyl-5-phosphomethylpyrimidine + ADP + H+  (cytosol)
   Genes: HMPREF0758_RS12005
   MetaNetX MNXR2985

3. phosphomethylpyrimidine kinase (PMPK), EC 2.7.4.7
   4-Amino-2-methyl-5-phosphomethylpyrimidine + ATP => 2-Methyl-4-amino-5-hydroxymethylpyrimidine diphosphate + ADP  (cytosol)
   Genes: HMPREF0758_RS12005
   MetaNetX MNXR69768

4. thiamine-phosphate diphosphorylase (TMPPP), EC 2.5.1.3
   2-Methyl-4-amino-5-hydroxymethylpyrimidine diphosphate + 4-Methyl-5-(2-phosphoethyl)-thiazole + H+ => Diphosphate + Thiamin monophosphate  (cytosol)
   Genes: HMPREF0758_RS07895
   MetaNetX MNXR55960

5. thiamine-phosphate kinase (TMPK), EC 2.7.4.16
   ATP + Thiamin monophosphate => ADP + Thiamine diphosphate  (cytosol)
   Genes: HMPREF0758_RS00990

6. 4-amino-2-methyl-5-phosphomethylpyrimidine synthetase (AMPMS2)
   5-amino-1-(5-phospho-D-ribosyl)imidazole + H2O + NAD+ => 4-Amino-2-methyl-5-phosphomethylpyrimidine + 2 Formate + 3 H+ + NADH  (cytosol)
   MetaNetX MNXR68362

7. hydroxyethylthiazole kinase (HETZK), EC 2.7.1.50
   4-Methyl-5-(2-hydroxyethyl)-thiazole + ATP => 4-Methyl-5-(2-phosphoethyl)-thiazole + ADP + H+  (cytosol)
   Genes: HMPREF0758_RS12000
   MetaNetX MNXR2946

8. thiazole phosphate synthesis (THZPSN)
   ATP + L-cysteine + 1-deoxy-D-xylulose 5-phosphate + L-tyrosine => 4-Hydroxy-benzyl alcohol + 4-Methyl-5-(2-phosphoethyl)-thiazole + L-alanine + AMP + CO2 + H2O + H+ + Diphosphate  (cytosol)
   Genes: unknown gene and HMPREF0758_RS07880 and unknown gene and HMPREF0758_RS07890 and HMPREF0758_RS07885 and unknown gene
   MetaNetX MNXR69971

9. thiamine kinase (TMK), EC 2.7.1.89
   ATP + Thiamin => ADP + H+ + Thiamin monophosphate  (cytosol)
   Genes: HMPREF0758_RS19585

Genes: HMPREF0758_RS07900, HMPREF0758_RS12000, HMPREF0758_RS12005, HMPREF0758_RS07880, HMPREF0758_RS07890, HMPREF0758_RS07885, HMPREF0758_RS19585, HMPREF0758_RS00990, HMPREF0758_RS07895